Glycine, serine and threonine metabolism - Streptomyces sediminicola SCSIO 75703
KEGG pathway ssel00260
Organism: Streptomyces sediminicola SCSIO 75703
Derived from the reference map by orthology, which does not show that the pathway is active here.
Only part of this genome's gene assignments is listed here.
Class: Metabolism > Amino acid metabolism

Cysteine biosynthesis, homocysteine + serine => cysteine (module M00338, complete in this genome)
Step 1: L-Serine + L-Homocysteine => L-Cystathionine. L-Serine + L-Homocysteine <=> L-Cystathionine + H2O (R01290, EC 4.2.1.22). Catalysed by cystathionine beta-synthase: VM636_18455.
Step 2: L-Cystathionine <=> L-Cysteine. L-Cystathionine + H2O <=> L-Cysteine + Ammonia + 2-Oxobutanoate (R01001, EC 4.4.1.1). Catalysed by cystathionine gamma-lyase: VM636_15475.

Serine biosynthesis, glycerate-3P => serine (module M00020, partly present)
Step 1: 3-Phospho-D-glycerate <=> 3-Phosphonooxypyruvate. Reaction R01513.
Step 2: 3-Phosphonooxypyruvate <=> O-Phospho-L-serine. O-Phospho-L-serine + 2-Oxoglutarate <=> 3-Phosphonooxypyruvate + L-Glutamate (R04173, EC 2.6.1.52). Catalysed by phosphoserine aminotransferase: serC (VM636_17195).
Step 3: O-Phospho-L-serine => L-Serine. O-Phospho-L-serine + H2O <=> L-Serine + Orthophosphate (R00582, EC 3.1.3.3). Catalysed by phosphoserine phosphatase: serB (VM636_23720).

Glycine cleavage system (module M00621, partly present)
Step 1: Glycine + Lipoylprotein => [Protein]-S8-aminomethyldihydrolipoyllysine + CO2. Reaction R03425.
Step 2: [Protein]-S8-aminomethyldihydrolipoyllysine + Tetrahydrofolate <=> Dihydrolipoylprotein + 5,10-Methylenetetrahydrofolate + Ammonia (R04125, EC 2.1.2.10). Catalysed by glycine cleavage system T protein (aminomethyltransferase): gcvT (VM636_09100).
Step 3: Dihydrolipoylprotein => Lipoylprotein. Dihydrolipoylprotein + NAD+ <=> Lipoylprotein + NADH + H+ (R03815, EC 1.8.1.4). Catalysed by dihydrolipoyl dehydrogenase: lpdA (VM636_22120).
Step 4: From the substrate of step 2: Glycine + Tetrahydrofolate => Ammonia + 5,10-Methylenetetrahydrofolate. Glycine + Tetrahydrofolate + NAD+ <=> 5,10-Methylenetetrahydrofolate + Ammonia + CO2 + NADH + H+ (R01221, EC 1.4.1.27). Catalysed by dihydrolipoyl dehydrogenase: lpdA; glycine cleavage system T protein (aminomethyltransferase): gcvT.

Further reactions
* 4-Phospho-L-aspartate => L-Aspartate 4-semialdehyde. L-Aspartate 4-semialdehyde + Orthophosphate + NADP+ <=> 4-Phospho-L-aspartate + NADPH + H+ (R02291, EC 1.2.1.11). Catalysed by aspartate-semialdehyde dehydrogenase: VM636_14100, VM636_20340.
* L-Homoserine => O-Phospho-L-homoserine. ATP + L-Homoserine <=> ADP + O-Phospho-L-homoserine (R01771, EC 2.7.1.39). Catalysed by homoserine kinase: thrB (VM636_09610).
* L-Serine => L-Cysteine. L-Serine + Hydrogen sulfide <=> L-Cysteine + H2O (R00891, EC 4.2.1.22). Catalysed by cystathionine beta-synthase: VM636_18455.

Modules complete in this genome
* Cysteine biosynthesis, homocysteine + serine => cysteine (M00338)
